A KEGG organism pathway
Organism: Brooklawnia propionicigenes (Prokaryotes > Bacteria > Actinomycetota > Brooklawnia)
Genes are placed on KEGG's reference pathway by orthology. The organism may not use every step.

[Reactions]
* Dolichyl phosphate D-mannose + [Protein]-L-serine <=> Dolichyl phosphate + G13027 (R07620, EC 2.4.1.109). Catalysed by dolichyl-phosphate-mannose-protein mannosyltransferase: brsh051_19270.

The pathway described above: Other types of O-glycan biosynthesis - Brooklawnia propionicigenes
KEGG pathway broo00514
Class: Metabolism > Glycan biosynthesis and metabolism
